Galactose metabolism in Nocardioides cavernae

Class: Carbohydrate metabolism. Proteins placed by automatic annotation (unreviewed entries).

Member: UDP-glucose 4-epimerase (EC 5.1.3.2). Genes: F4692_000963 (A0A7Y9H2C6)
  UDP-alpha-D-glucose = UDP-alpha-D-galactose [RHEA:22168]
